# Base excision repair - Actinomyces slackii
KEGG pathway asla03410
Organism: Actinomyces slackii (Prokaryotes > Bacteria > Actinomycetota > Actinomyces)
The steps and any description are KEGG's general ones. This genome's genes are matched to them by orthology.
Class: Genetic Information Processing > Replication and repair

[Genes]
xthA (NCTC11923_00172): Exodeoxyribonuclease III [K01142; EC 3.1.11.2]
exoA (NCTC11923_01195): Exodeoxyribonuclease [K01142; EC 3.1.11.2]
ligA (NCTC11923_01292): DNA ligase [K01972; EC 6.5.1.2]
polA (NCTC11923_01783): DNA polymerase I [K02335; EC 2.7.7.7]
mutY (NCTC11923_02663): A/G-specific adenine glycosylase [K03575; EC 3.2.2.31]
ung (NCTC11923_00174): Uracil-DNA glycosylase [K03648; EC 3.2.2.27]
NCTC11923_02136: 3-methyladenine DNA glycosylase [K03652; EC 3.2.2.21]
nei (NCTC11923_01432): DNA glycosylase/AP lyase Nei [K05522; EC 3.2.2.-, 4.2.99.18]
mutM (NCTC11923_01569): Formamidopyrimidine-DNA glycosylase [K10563; EC 3.2.2.23, 4.2.99.18]
pdg (NCTC11923_00729): UV-endonuclease [K10773; EC 3.2.2.-, 4.2.99.18]
